# Protein export - Protaetiibacter sp. SSC-01
KEGG pathway proa03060
Organism: Protaetiibacter sp. SSC-01 (Prokaryotes > Bacteria > Actinomycetota > Protaetiibacter)
Genes are placed on KEGG's reference pathway by orthology. The organism may not use every step.
Only part of this genome's gene assignments is listed here.
Class: Genetic Information Processing > Folding, sorting and degradation

[Genes]
- ffs (H4J02_11835): signal recognition particle 4.5S RNA [K01983]
- secA (H4J02_11115): preprotein translocase subunit SecA [K03070; EC 7.4.2.8]
- secE (H4J02_12195): preprotein translocase subunit SecE [K03073]
- secF (H4J02_07605): preprotein translocase subunit SecF [K03074]
- secG (H4J02_07190): preprotein translocase subunit SecG [K03075]
- secY (H4J02_01795): preprotein translocase subunit SecY [K03076]
- ffh (H4J02_04090): signal recognition particle subunit SRP54 [K03106; EC 3.6.5.4]
- ftsY (H4J02_04060): fused signal recognition particle receptor [K03110]
- tatC (H4J02_06900): sec-independent protein translocase protein TatC [K03118]
- yidC (H4J02_13845): YidC/Oxa1 family membrane protein insertase [K03217]
